Vesicle trafficking > multi-pathway trafficking regulation > clathrin coated vesicle (CCV) machinery > AP-4 vacuole cargo adaptor complex > large subunit epsilon (AP4E)
Physcomitrium patens, MapMan bin assignment (MapMan store resource 542)

Identifier: 22.5.1.5.1
Parent bin: Vesicle trafficking > multi-pathway trafficking regulation > clathrin coated vesicle (CCV) machinery > AP-4 vacuole cargo adaptor complex

Genes assigned to this bin (2):
- pp3c12_18560v3.1
- pp3c12_14810v3.1
